# DNA replication - Leeuwenhoekiella palythoae
KEGG pathway lpal03030
Organism: Leeuwenhoekiella palythoae (Prokaryotes > Bacteria > Bacteroidota > Leeuwenhoekiella)
The steps and any description are KEGG's general ones. This genome's genes are matched to them by orthology.
Only part of this genome's gene assignments is listed here.
Class: Genetic Information Processing > Replication and repair

## Genes
- ligA (LDL79_17150): NAD-dependent DNA ligase LigA [K01972; EC 6.5.1.2]
- dnaB (LDL79_12490): replicative DNA helicase [K02314; EC 5.6.2.3]
- dnaG (LDL79_04780): DNA primase [K02316; EC 2.7.7.101]
- polA (LDL79_05595): DNA polymerase I [K02335; EC 2.7.7.7]
- dnaE (LDL79_09070): DNA polymerase III subunit alpha [K02337; EC 2.7.7.7]
- dnaE (LDL79_10580): DNA polymerase III subunit alpha [K02337; EC 2.7.7.7]
- dnaN (LDL79_15205): DNA polymerase III subunit beta [K02338; EC 2.7.7.7]
- holA (LDL79_12530): DNA polymerase III subunit delta [K02340; EC 2.7.7.7]
- LDL79_07095: DNA polymerase III subunit delta' [K02341; EC 2.7.7.7]
- LDL79_02340: GIY-YIG nuclease family protein [K02342; EC 2.7.7.7]
- LDL79_05685: 3'-5' exonuclease [K02342; EC 2.7.7.7]
- LDL79_13775: 3'-5' exonuclease [K02342; EC 2.7.7.7]
- LDL79_17045: GIY-YIG nuclease family protein [K02342; EC 2.7.7.7]
- ssb (LDL79_01165): single-stranded DNA-binding protein [K03111]
- ssb (LDL79_06290): single-stranded DNA-binding protein [K03111]
- ssb (LDL79_08145): single-stranded DNA-binding protein [K03111]
- ssb (LDL79_09650): single-stranded DNA-binding protein [K03111]
- ssb (LDL79_10930): single-stranded DNA-binding protein [K03111]
- ssb (LDL79_15340): single-stranded DNA-binding protein [K03111]
- LDL79_07475: ribonuclease H family protein [K03469; EC 3.1.26.4]
- LDL79_10500: ribonuclease HII [K03470; EC 3.1.26.4]
